starch biosynthesis

Organism: Catharanthus roseus
Source: CroseusCyc enzyme list, placed on PMN pathways by enzyme name (computationally predicted pathway/genome database)

Identifier: PWY-622
Pathway class: Glycogen and Starch Biosynthesis
Part of: superpathway of sucrose and starch metabolism I (non-photosynthetic tissue)
Linked pathways: 3-phospho-D-glycerate -> Calvin-Benson-Bassham cycle; β-D-fructofuranose 6-phosphate -> Calvin-Benson-Bassham cycle; starch -> starch degradation II
Expected taxonomic range: Rhodophyta; Cyanobacteriota; Viridiplantae
Evidence in the reference record: experimental
References: PMID 10929100, 18400487, 23393426, 18815382, 11208806, 21185717, 12239416

Summary (from the reference record of this pathway):
General Background Glycogen and starch, megadalton-sized glucose polymers, are the major reservoir of readily available energy and carbon compounds in most living organisms, ranging from archaea, eubacteria and yeasts, up to higher eukaryotes including plants and animals. Only parasites seem to lack enzymes for the metabolism of these compounds [PMID 12175798]. The linkages between the glucose units in glycogen are comprised of approximately 90% α-1,4 linkages, with the remainder being α-1,6 branch glucosyl linkages. The average chain length is about 12 to 14 glucose units. T he structure of starch in higher plants differs from that of glycogen in animals and bacteria in that amylopectin, a major component of starch, has a highly organized structure designated as tandem-cluster structure, in which the structural unit clusters are tandem-linked to form amylopectin molecules. The tandem-cluster structure of amylopectin is considered to be synthesized by concerted reactions catalyzed by three classes of enzymes, i.e. starch synthase, starch branching enzyme and starch debranching enzyme, each of which is composed of multiple isozymes having different contribution to the cluster structure. In contrast, it is generally accepted that glycogen can be synthesized by a single form of glycogen synthase and glycogen branching enzyme in animals and bacteria. Glycogen and starch synthases are classified in two large and distinct famillies: the mammalian and yeast enzymes utilize UDP-α-D-glucose as the glucosyl group donor (see glycogen biosynthesis), while bacterial and plant enzymes prefer ADP-α-D-glucose (see glycogen biosynthesis I (from ADP-D-Glucose) and starch biosynthesis). It has been reported that cyanobacteria synthesize glycogen while red algae produce floridean-starch with structure that is intermediate between starch and glycogen, and that green algae accumulate amylopectin-like polysaccharides. However, some cyanobacteria have distinct α-polyglucans (which were designated as semi-amylopectin), making them a transition point between glycogen and starch biosynthesis [PMID 15695453]. About This Pathway Starch is an α-glucan. Its counter part in animals is glycogen. There are two types of starch: amylose and amylopectin. Amylose contains up to several thousand α-glucosyl units linked almost exclusively in α(1->4) linkage with very few branches of α(1->6) linkage. Amylose accounts for 30% of starch. Amylopectin, on the other hand is a much more branched molecule and contains up to several million glucosyl residues. Amylopectin accounts for 70% of starch. Starch is synthesized in plastids, including chloroplasts in photosynthetic tissues and amyloplasts in non-photosynthetic tissues such as seeds, roots, and tubers. Starch synthesized in chloroplasts of photosynthetic tissues is degraded to hexoses during the dark period. The derived hexoses are exported to the cytosol and used in sucrose synthesis. But the majority of hexoses derived from starch degradation are converted to triose phosphate which is then transported to the cytosol for sucrose synthesis. Sucrose can be readily transported to non-photosynthetic tissues to support plant growth or for starch synthesis in amyloplasts. The starch biosynthesis pathway depicted here includes both chloroplast and amyloplast pathways. The starting point for chloroplast pathway is fructose-6-phosphate, a product of photosynthetic carbon fixation. The starting point for amyloplast pathway is glucose-1-phosphate, a product of sucrose degradation. Studies from potato, pea, and maize indicate that glucose-6-phosphate, in addition to glucose-1-phosphate, can be imported into the amyloplast and can serve as the starting point for starch biosynthesis [PMID 10929100].

Reactions in order:
1. β-D-fructofuranose 6-phosphate <=> α-D-glucose 6-phosphate (EC 5.3.1.9; PGLUCISOM-RXN)
   enzyme: glucose-6-phosphate isomerase, encoded by CRO_127783, CRO_129788
2. D-glucopyranose 6-phosphate <=> α-D-glucopyranose 1-phosphate (EC 5.4.2.2; PHOSPHOGLUCMUT-RXN)
   enzyme: phosphoglucomutase, encoded by CRO_126882, CRO_123294, CRO_105986, CRO_106026
3. H+ + α-D-glucopyranose 1-phosphate + ATP => ADP-α-D-glucose + diphosphate (EC 2.7.7.27; GLUC1PADENYLTRANS-RXN)
   enzyme: glucose-1-phosphate adenylyltransferase, encoded by CRO_118043, CRO_106114, CRO_127817, CRO_110729, CRO_124640
4. ADP-α-D-glucose + a (1→4)-α-D-glucan => ADP + a (1→4)-α-D-glucan (EC 2.4.1.21; GLYCOGENSYN-RXN)
   enzyme: glycogen synthase, encoded by CRO_137793, CRO_118194, CRO_104175, CRO_121673, CRO_114332, CRO_112157, CRO_134899, CRO_123348, CRO_101477, CRO_131662
5. a (1→4)-α-D-glucan => a (1,6)-α-D-glucosyl-(1,4)-α-glucan (EC 2.4.1.18; RXN-14371)
   enzyme: 1,4-alpha-glucan branching enzyme, encoded by CRO_108738, CRO_108739, CRO_116586, CRO_117968, CRO_117969, CRO_110709
6. n (1,6)-α-D-glucosyl-(1,4)-α-glucan + n H2O => n maltooligosaccharide + n (1,6)-α-D-glucosyl-(1,4)-α-glucan (EC 3.2.1.68; RXN-14380)
   enzyme: Isoamylase, encoded by CRO_119008, CRO_123553, CRO_106963, CRO_106391, CRO_106392, CRO_106396
7. n (1,6)-α-D-glucosyl-(1,4)-α-glucan => n amylopectin (RXN-14374; location: chloroplast stroma)
   no enzyme is linked to this step in the database
8. ADP-α-D-glucose + n (1→4)-α-D-glucan => ADP + n α-amylose (EC 2.4.1.242; RXN-14378)
   no enzyme is linked to this step in the database
   follows step 4
9. n α-amylose => n amylopectin (EC 2.4.1.18; RXN-14372)
   no enzyme is linked to this step in the database
10. n amylopectin + α-amylose => n starch (RXN-14373)
   no enzyme is linked to this step in the database
   follows step 8, 7

Genes (33): CRO_127783, CRO_129788, CRO_126882, CRO_123294, CRO_105986, CRO_106026, CRO_118043, CRO_106114, CRO_127817, CRO_110729, CRO_124640, CRO_137793, CRO_118194, CRO_104175, CRO_121673, CRO_114332, CRO_112157, CRO_134899, CRO_123348, CRO_101477, CRO_131662, CRO_108738, CRO_108739, CRO_116586, CRO_117968, CRO_117969, CRO_110709, CRO_119008, CRO_123553, CRO_106963, CRO_106391, CRO_106392, CRO_106396
